Calvin cycle in Methylobacterium variabile

Class: Carbohydrate biosynthesis. Proteins placed by automatic annotation (unreviewed entries).

Member: fructose-bisphosphate aldolase (EC 4.1.2.13). Genes: VQ02_03725 (A0A0J6VSI9)
  beta-D-fructose 1,6-bisphosphate = D-glyceraldehyde 3-phosphate + dihydroxyacetone phosphate [RHEA:14729]
